Organism: Coffea canephora
Source: MapMan bin assignment (PLAZA 5.0)

Genes assigned to this bin (1):
- Cc02_g10580

MapMan bin: External stimuli response > virus > virus infection > resistance factor (BTR1)
Identifier: 26.11.3.2
Parent bin: External stimuli response > virus > virus infection
